Pathway: Phenylalanine, tyrosine and tryptophan biosynthesis - Streptomyces alboflavus
KEGG pathway salf00400
Organism: Streptomyces alboflavus (Prokaryotes > Bacteria > Actinomycetota > Streptomyces)
Genes are placed on KEGG's reference pathway by orthology. The organism may not use every step.
Class: Metabolism > Amino acid metabolism

[Tryptophan biosynthesis, chorismate => tryptophan (module M00023, complete in this genome)]
1. Chorismate => Anthranilate. Chorismate + Ammonia <=> Anthranilate + Pyruvate + H2O (R00985, EC 4.1.3.27). Catalysed by anthranilate synthase component I: trpE (SMD44_02241), trpE (SMD44_03131); anthranilate synthase component II: trpG (SMD44_03132). Alternatively: Chorismate + L-Glutamine <=> Anthranilate + Pyruvate + L-Glutamate (R00986, EC 4.1.3.27). Catalysed by anthranilate synthase component I: trpE; anthranilate synthase component II: trpG.
2. Anthranilate <=> N-(5-Phospho-D-ribosyl)anthranilate. N-(5-Phospho-D-ribosyl)anthranilate + Diphosphate <=> Anthranilate + 5-Phospho-alpha-D-ribose 1-diphosphate (R01073, EC 2.4.2.18). Catalysed by anthranilate phosphoribosyltransferase: trpD (SMD44_02355), trpD (SMD44_03134).
3. N-(5-Phospho-D-ribosyl)anthranilate <=> 1-(2-Carboxyphenylamino)-1-deoxy-D-ribulose 5-phosphate (R03509, EC 5.3.1.24). Catalysed by phosphoribosyl isomerase A: trpF (SMD44_02249).
4. 1-(2-Carboxyphenylamino)-1-deoxy-D-ribulose 5-phosphate <=> Indoleglycerol phosphate. 1-(2-Carboxyphenylamino)-1-deoxy-D-ribulose 5-phosphate <=> Indoleglycerol phosphate + CO2 + H2O (R03508, EC 4.1.1.48). Catalysed by indole-3-glycerol phosphate synthase: trpC (SMD44_02238).
5. Indoleglycerol phosphate <=> L-Tryptophan. L-Serine + Indoleglycerol phosphate <=> L-Tryptophan + D-Glyceraldehyde 3-phosphate + H2O (R02722, EC 4.2.1.20). Catalysed by tryptophan synthase alpha chain: trpA (SMD44_02236), SMD44_p10060; tryptophan synthase beta chain: trpB (SMD44_02237).

[Shikimate pathway, phosphoenolpyruvate + erythrose-4P => chorismate (module M00022, partly present)]
1. Phosphoenolpyruvate + D-Erythrose 4-phosphate => 2-Dehydro-3-deoxy-D-arabino-heptonate 7-phosphate. Phosphoenolpyruvate + D-Erythrose 4-phosphate + H2O <=> 2-Dehydro-3-deoxy-D-arabino-heptonate 7-phosphate + Orthophosphate (R01826, EC 2.5.1.54). Catalysed by 3-deoxy-7-phosphoheptulonate synthase: SMD44_02321, SMD44_03130; 3-deoxy-7-phosphoheptulonate synthase: SMD44_07509.
2. 2-Dehydro-3-deoxy-D-arabino-heptonate 7-phosphate => 3-Dehydroquinate. 2-Dehydro-3-deoxy-D-arabino-heptonate 7-phosphate <=> 3-Dehydroquinate + Orthophosphate (R03083, EC 4.2.3.4). Catalysed by 3-dehydroquinate synthase: aroB (SMD44_01531).
3. 3-Dehydroquinate <=> 3-Dehydroshikimate. 3-Dehydroquinate <=> 3-Dehydroshikimate + H2O (R03084, EC 4.2.1.10). Catalysed by 3-dehydroquinate dehydratase II: aroQ (SMD44_02118).
4. 3-Dehydroshikimate <=> Shikimate. Reaction R02413. No gene is listed for this step.
5. Shikimate => Shikimate 3-phosphate. ATP + Shikimate <=> ADP + Shikimate 3-phosphate (R02412, EC 2.7.1.71). Catalysed by shikimate kinase: SMD44_01532.
6. Shikimate 3-phosphate <=> 5-O-(1-Carboxyvinyl)-3-phosphoshikimate. Phosphoenolpyruvate + Shikimate 3-phosphate <=> Orthophosphate + 5-O-(1-Carboxyvinyl)-3-phosphoshikimate (R03460, EC 2.5.1.19). Catalysed by 3-phosphoshikimate 1-carboxyvinyltransferase: aroA (SMD44_00657), aroA (SMD44_05788).
7. 5-O-(1-Carboxyvinyl)-3-phosphoshikimate => Chorismate. 5-O-(1-Carboxyvinyl)-3-phosphoshikimate <=> Chorismate + Orthophosphate (R01714, EC 4.2.3.5). Catalysed by chorismate synthase: aroC (SMD44_01533).

[Phenylalanine biosynthesis, chorismate => phenylpyruvate => phenylalanine (module M00024, partly present)]
1. Chorismate <=> Prephenate (R01715, EC 5.4.99.5). Catalysed by chorismate mutase: tyrA1 (SMD44_02204); chorismate mutase: pheA1 (SMD44_00717), pheA1 (SMD44_05304); chorismate mutase: aroH (SMD44_01884).
2. Prephenate => Phenylpyruvate. Prephenate <=> Phenylpyruvate + H2O + CO2 (R01373, EC 4.2.1.51, 4.2.1.91). Catalysed by cyclohexadienyl dehydratase: pheC (SMD44_08395); prephenate dehydratase: pheA2 (SMD44_04246).
3. Phenylpyruvate <=> L-Phenylalanine. L-Phenylalanine + 2-Oxoglutarate <=> Phenylpyruvate + L-Glutamate (R00694, EC 2.6.1.1, 2.6.1.9). Catalysed by aspartate aminotransferase: SMD44_05207, SMD44_06527; histidinol-phosphate aminotransferase: hisC (SMD44_00658), hisC (SMD44_02008), hisC (SMD44_02253), hisC (SMD44_04270).

[Tyrosine biosynthesis, chorismate => HPP => tyrosine (module M00025, partly present)]
1. Chorismate <=> Prephenate. Reaction R01715 (tyrA1, pheA1, aroH), as in step 1 of module M00024.
2. Prephenate <=> 3-(4-Hydroxyphenyl)pyruvate. Prephenate + NAD+ <=> 3-(4-Hydroxyphenyl)pyruvate + CO2 + NADH + H+ (R01728, EC 1.3.1.12). Catalysed by prephenate dehydrogenase: tyrA2 (SMD44_01883).
3. 3-(4-Hydroxyphenyl)pyruvate <=> L-Tyrosine. L-Tyrosine + 2-Oxoglutarate <=> 3-(4-Hydroxyphenyl)pyruvate + L-Glutamate (R00734, EC 2.6.1.1, 2.6.1.9). Catalysed by aspartate aminotransferase: SMD44_05207, SMD44_06527; histidinol-phosphate aminotransferase: hisC.

[Further reactions]
* L-Arogenate => L-Phenylalanine. L-Arogenate <=> L-Phenylalanine + H2O + CO2 (R00691, EC 4.2.1.51, 4.2.1.91). Catalysed by cyclohexadienyl dehydratase: pheC; prephenate dehydratase: pheA2.
* Indoleglycerol phosphate <=> Indole. Indoleglycerol phosphate <=> Indole + D-Glyceraldehyde 3-phosphate (R02340, EC 4.2.1.20). Catalysed by tryptophan synthase alpha chain: trpA, SMD44_p10060; tryptophan synthase beta chain: trpB.
* Indole => L-Tryptophan. L-Serine + Indole <=> L-Tryptophan + H2O (R00674, EC 4.2.1.20). Catalysed by tryptophan synthase alpha chain: trpA, SMD44_p10060; tryptophan synthase beta chain: trpB.

[Modules complete in this genome]
* Tryptophan biosynthesis, chorismate => tryptophan (M00023)
